A KEGG organism pathway
Organism: Cebidichthys violaceus (monkeyface prickleback) (Eukaryotes > Animals > Fishes > other Teleostei)
Genes are placed on KEGG's reference pathway by orthology. The organism may not use every step.

Interactions and regulation (reference wiring, genes placed by orthology)
  admp group (admp, bmp2b, bmp16, bmp4, bmp6) activates bmpr1ba group (bmpr1ba, bmpr1bb, acvr1l, 137888449 [BMPR1A], 137867225 [ACVR1]).
  bmpr1ba group activates smad1/smad5/smad9 by phosphorylation.
  bmpr1ba group binds acvr2aa group (acvr2aa, 137879203 [BMPR2], 137891640 [BMPR2], 137879196 [ACVR2A]) and the complex of hjv + neo1a.
  inhbb/137873899 [INHBB] activates bmpr1ba group.
  Fe3+ binds tfa/137892781 [TF].
  neo1a binds hjv.
  rgma/rgmd/rgmb binds bmpr1ba group.
  smad1/smad5/smad9 activates smad4a/smad10a/137866882 [SMAD4].
  tfr2 binds hjv.
  grem1a/grem2a/grem1b inhibits bmp2b group (admp, bmp2b, bmp16, bmp4, bmp5, bmp6, bmp7b, bmp8a, gdf5, gdf6b, gdf6a, amh, 137879453 [BMP7]).
  bmp2b group activates 137879203 [BMPR2]/137891640 [BMPR2].
  nbl1 inhibits bmp2b group.
  chrd inhibits bmp2b group.
  bmp16 group (admp, bmp2b, bmp16, bmp4) activates bmpr1ba group.
  nog1/nog3 inhibits bmp2b group.
  bambia inhibits bmpr1ba group.
  The complex of smad4a/smad10a/137866882 [SMAD4] + smad1/smad5/smad9 induces expression of id1/id3/id4.
  mapk1/mapk3 inhibits smad1/smad5/smad9 and smad3b.
  smad3b activates smad4a/smad10a/137866882 [SMAD4].
  tmem53/si:dkey-5i3.5 inhibits smad1/smad5/smad9.
  lemd3 inhibits smad1/smad5/smad9 and smad3b.
  thbs1b/137880414 [THBS1] inhibits ltbp1.
  ltbp1 inhibits tgfb1a group (tgfb1a, tgfb5, tgfb2, tgfb3, 137882381 [TGFB3]).
  tgfb1a group activates tgfbr2b/tgfbr2l/137872793 [TGFBR2].
  tgfbr2b/tgfbr2l/137872793 [TGFBR2] activates ppp2r1bb group (ppp2r1bb, 137867596 [PPP2C], 137875403 [PPP2C], 137888284 [PPP2C]).
  ppp2r1bb group activates rps6kb1b/rps6kb1a/137884735 [RPS6KB] by dephosphorylation.
  dcn inhibits tgfb1a group.
  tnfa/137868600 [TNF] indirectly activates smad6b.
  smad6b inhibits smad3b and smad1/smad5/smad9.
  smad6b binds smurf2/smurf1/137884803 [SMURF].
  smurf2/smurf1/137884803 [SMURF] inhibits the complex of tgfbr2b/tgfbr2l/137872793 [TGFBR2] + tgfbr1b.
  bambia inhibits tgfbr1b.
  tgfbr1b activates smad3b by phosphorylation.
  zfyve9a/zfyve16/zfyve9b dissociates from smad3b.
  The complex of smad4a/smad10a/137866882 [SMAD4] + smad3b activates the complex of tfdp1a + e2f5/e2f4/137887522 [E2F4_5] + rbl1/137887825 [RBL1].
  The complex of tfdp1a + e2f5/e2f4/137887522 [E2F4_5] + rbl1/137887825 [RBL1] represses expression of myca/137884388 [MYC].
  myca/137884388 [MYC] inhibits cdkn2.
  The complex of skp1 + 137872016 [CUL1] + rbx1 inhibits smad3b.
  skib/skia binds the complex of ncor1 + skila + hdac1/137880372 [HDAC1_2] + sin3aa/137882120 [SIN3A].
  The complex of skib/skia + ncor1 + skila + hdac1/137880372 [HDAC1_2] + sin3aa/137882120 [SIN3A] inhibits smad4a/smad10a/137866882 [SMAD4].
  137891894 [FMOD] inhibits tgfb1a group.
  emp3a/emp3b binds tgfbr2b/tgfbr2l/137872793 [TGFBR2].
  lrrc32/nrros/137875350 [LRRC32] activates tgfb1a group by binding.
  tgif1 inhibits smad3b.
  The complex of sp1 + ep300b/crebbpa/137878276 [EP300] induces expression of cdkn2.
  fsta inhibits inhbab group (inhbab, inhbaa, inhbb, 137873899 [INHBB]).
  inhbab group activates 137879196 [ACVR2A] group (acvr2aa, 137879196 [ACVR2A], 137865895 [ACVR2B], 137892159 [ACVR2B]).
  inhbab group inhibits tgfb1a group and spaw/ndr2/137868623 [NODAL].
  spaw/ndr2/137868623 [NODAL] activates 137879196 [ACVR2A] group.
  lft1 inhibits tgfb1a group and spaw/ndr2/137868623 [NODAL].
  bambia inhibits acvr1l group (acvr1l, acvr1ba, 137867225 [ACVR1], 137879452 [ACVR1B]).
  acvr1l group activates smad3b by phosphorylation.
  acvr1ba/137879452 [ACVR1B]/137867216 [ACVR1C] activates smad3b by phosphorylation.
  The complex of smad4a/smad10a/137866882 [SMAD4] + smad3b induces expression of pitx2.

Genes
  skp1 (137888366): S-phase kinase-associated protein 1 [K03094]
  137868600: tumor necrosis factor superfamily, member 2 [K03156]
  tnfa (137872348): tumor necrosis factor superfamily, member 2 [K03156]
  137872016: cullin 1 [K03347]
  ppp2r1bb (137872637): serine/threonine-protein phosphatase 2A regulatory subunit A [K03456]
  rbx1 (137878316): (RefSeq) E3 ubiquitin-protein ligase RBX1 [K03868; EC 2.3.2.32]
  mapk1 (137880054): (RefSeq) mitogen-activated protein kinase 1 [K04371; EC 2.7.11.24]
  mapk3 (137885699): (RefSeq) mitogen-activated protein kinase 3 [K04371; EC 2.7.11.24]
  myca (137871640): Myc proto-oncogene protein [K04377]
  137884388: Myc proto-oncogene protein [K04377]
  137867596: serine\/threonine-protein phosphatase 2A catalytic subunit beta isoform [K04382; EC 3.1.3.16]
  137875403: serine\/threonine-protein phosphatase 2A catalytic subunit alpha isoform-like [K04382; EC 3.1.3.16]
  137888284: serine\/threonine-protein phosphatase 2A catalytic subunit alpha isoform [K04382; EC 3.1.3.16]
  137872793: TGF-beta receptor type-2-like isoform X1 [K04388; EC 2.7.11.30]
  tgfbr2b (137890952): (RefSeq) TGF-beta receptor type-2 isoform X1 [K04388; EC 2.7.11.30]
  tgfbr2l (137891765): (RefSeq) TGF-beta receptor type-2 [K04388; EC 2.7.11.30]
  137878276: histone lysine acetyltransferase CREBBP-like isoform X1 [K04498; EC 2.3.1.48]
  ep300b (137878448): (RefSeq) histone acetyltransferase p300 isoform X1 [K04498; EC 2.3.1.48]
  crebbpa (137885394): (RefSeq) CREB-binding protein isoform X1 [K04498; EC 2.3.1.48]
  137866882: mothers against decapentaplegic homolog 4 [K04501]
  smad4a (137869074): mothers against decapentaplegic homolog 4 [K04501]
  smad10a (137872524): mothers against decapentaplegic homolog 4 [K04501]
  rock1 (137892424): (RefSeq) rho-associated protein kinase 1 isoform X1 [K04514; EC 2.7.11.39]
  ncor1 (137886798): nuclear receptor co-repressor 1 [K04650]
  chrd (137890174): chordin [K04657]
  nog1 (137884068): noggin [K04658]
  nog3 (137886702): noggin [K04658]
  dcn (137877450): decorin [K04660]
  fsta (137867114): follistatin [K04661]
  bmp4 (137877861): bone morphogenetic protein 4 [K04662]
  bmp5 (137881762): bone morphogenetic protein 5 [K04663]
  gdf5 (137880787): growth differentiation factor 5 [K04664]
  amh (137884199): anti-mullerian hormone [K04665]
  spaw (137867299): nodal [K04666]
  137868623: nodal [K04666]
  ndr2 (137892049): nodal [K04666]
  inhbab (137871474): inhibin beta A chain [K04667]
  inhbaa (137892162): inhibin beta A chain [K04667]
  lft1 (137870801): left-right determination factor [K04668]
  137879196: activin receptor type-2A-like isoform X1 [K04670; EC 2.7.11.30]
  acvr2aa (137891431): (RefSeq) activin receptor type-2A isoform X1 [K04670; EC 2.7.11.30]
  137879203: LOW QUALITY PROTEIN: bone morphogenetic protein receptor type-2-like [K04671; EC 2.7.11.30]
  137891640: bone morphogenetic protein receptor type-2-like isoform X1 [K04671; EC 2.7.11.30]
  137888449: bone morphogenetic protein receptor type-1A-like [K04673; EC 2.7.11.30]
  tgfbr1b (137871695): (RefSeq) TGF-beta receptor type-1b [K04674; EC 2.7.11.30]
  137867225: activin receptor type-1-like [K04675; EC 2.7.11.30]
  acvr1l (137877856): (RefSeq) activin receptor type-1 isoform X1 [K04675; EC 2.7.11.30]
  smad1 (137885192): mothers against decapentaplegic homolog 1 [K04676]
  smad6b (137881282): mothers against decapentaplegic homolog 6 [K04677]
  smurf2 (137878174): (RefSeq) E3 ubiquitin-protein ligase SMURF2 isoform X1 [K04678; EC 2.3.2.26]
  smurf1 (137878179): (RefSeq) E3 ubiquitin-protein ligase SMURF1 isoform X1 [K04678; EC 2.3.2.26]
  137884803: E3 ubiquitin-protein ligase SMURF2-like [K04678; EC 2.3.2.26]
  zfyve9a (137866127): MAD, mothers against decapentaplegic interacting protein [K04679]
  zfyve16 (137869176): MAD, mothers against decapentaplegic interacting protein [K04679]
  zfyve9b (137884185): MAD, mothers against decapentaplegic interacting protein [K04679]
  id1 (137879355): DNA-binding protein inhibitor ID1 [K04680]
  rbl1 (137879310): retinoblastoma-like protein 1 [K04681]
  137887825: retinoblastoma-like protein 1 [K04681]
  e2f5 (137866221): transcription factor E2F4/5 [K04682]
  e2f4 (137881953): transcription factor E2F4/5 [K04682]
  137887522: transcription factor E2F4/5 [K04682]
  tfdp1a (137868289): transcription factor Dp-1 [K04683]
  sp1 (137873880): transcription factor Sp1 [K04684]
  cdkn2 (137884863): cyclin-dependent kinase inhibitor 2B [K04685]
  pitx2 (137876035): paired-like homeodomain transcription factor 2 [K04686]
  rps6kb1b (137870995): (RefSeq) ribosomal protein S6 kinase beta-1 [K04688; EC 2.7.11.1]
  rps6kb1a (137880147): (RefSeq) ribosomal protein S6 kinase beta-1 [K04688; EC 2.7.11.1]
  137884735: ribosomal protein S6 kinase beta-2-like [K04688; EC 2.7.11.1]
  137880372: probable histone deacetylase 1-B isoform X1 [K06067; EC 3.5.1.98]
  hdac1 (137888009): (RefSeq) histone deacetylase 1 [K06067; EC 3.5.1.98]
  neo1a (137887369): neogenin [K06766]
  fbn1 (137888783): fibrillin 1 [K06825]
  rgmb (137866745): RGM domain family member B [K06847]
  137891894: fibromodulin-like [K08121]
  bambia (137871734): BMP and activin membrane-bound inhibitor [K10162]
  sin3aa (137881039): paired amphipathic helix protein Sin3a [K11644]
  137882120: paired amphipathic helix protein Sin3a [K11644]
  tgfb1a (137874610): transforming growth factor beta-1 [K13375]
  tgfb5 (137875582): transforming growth factor beta-2 [K13376]
  tgfb2 (137891212): transforming growth factor beta-2 [K13376]
  tgfb3 (137880807): transforming growth factor beta-3 [K13377]
  137882381: transforming growth factor beta-3 [K13377]
  137879452: activin receptor type-1B-like [K13567; EC 2.7.11.30]
  acvr1ba (137889108): (RefSeq) activin A receptor type 1Ba [K13567; EC 2.7.11.30]
  137867216: activin receptor type-1C [K13568; EC 2.7.11.30]
  bmpr1ba (137867137): (RefSeq) bone morphogenetic protein receptor type-1B [K13578; EC 2.7.11.30]
  bmpr1bb (137869071): (RefSeq) bone morphogenetic protein receptor, type IBb [K13578; EC 2.7.11.30]
  137865895: activin receptor type-2B-like [K13596; EC 2.7.11.30]
  137892159: activin receptor type-2B-like [K13596; EC 2.7.11.30]
  tfa (137866240): transferrin [K14736]
  137892781: transferrin [K14736]
  bmp6 (137871756): bone morphogenetic protein 6 [K16620]
  137879453: bone morphogenetic protein 7 [K16621]
  bmp7b (137886941): bone morphogenetic protein 7 [K16621]
  bmp8a (137872584): bone morphogenetic protein 8 [K16622]
  smad5 (137875220): mothers against decapentaplegic homolog 5 [K16790]
  smad9 (137876429): mothers against decapentaplegic homolog 9 [K16791]
  thbs1b (137870916): thrombospondin 1 [K16857]
  137880414: thrombospondin 1 [K16857]
  id3 (137884567): DNA-binding protein inhibitor ID3 [K17694]
  id4 (137891378): DNA-binding protein inhibitor ID4 [K17695]
  skila (137892596): Ski-like protein [K18499]
  tgif1 (137871866): homeobox protein TGIF1 [K19383]
  lemd3 (137877307): inner nuclear membrane protein Man1 [K19410]
  nbl1 (137873675): neuroblastoma suppressor of tumorigenicity 1 [K19558]
  ltbp1 (137885914): latent transforming growth factor beta binding protein 1 [K19559]
  gdf6b (137872361): growth differentiation factor 6 [K20012]
  gdf6a (137887205): growth differentiation factor 6 [K20012]
  admp (137865955): bone morphogenetic protein 2 [K21283]
  bmp2b (137871257): bone morphogenetic protein 2 [K21283]
  bmp16 (137872896): bone morphogenetic protein 2 [K21283]
  137873899: inhibin beta B chain [K22687]
  inhbb (137883656): inhibin beta B chain [K22687]
  rgma (137870736): repulsive guidance molecule A [K23096]
  rgmd (137884281): repulsive guidance molecule A [K23096]
  hjv (137887146): hemojuvelin [K23100]
  grem1a (137870769): gremlin [K23318]
  grem2a (137877293): gremlin [K23318]
  grem1b (137880361): gremlin [K23318]
  137887517: thrombospondin type-1 domain-containing protein 4 [K23377]
  smad3b (137880987): mothers against decapentaplegic homolog 3 [K23605]
  tfr2 (137874365): transferrin receptor protein 2 [K23910]
  emp3a (137873831): epithelial membrane protein 3 [K26257]
  emp3b (137889377): epithelial membrane protein 3 [K26257]
  137875350: transforming growth factor beta activator LRRC32 [K26316]
  lrrc32 (137890802): transforming growth factor beta activator LRRC32 [K26316]
  nrros (137871953): transforming growth factor beta activator LRRC33 [K26317]
  skib (137873824): Ski oncogene [K26503]
  skia (137889009): Ski oncogene [K26503]
  tmem53 (137866204): transmembrane protein 53 [K28359]
  si:dkey-5i3.5 (137881686): transmembrane protein 53 [K28359]

The pathway described above: TGF-beta signaling pathway - Cebidichthys violaceus (monkeyface prickleback)
KEGG pathway cve04350
Class: Environmental Information Processing > Signal transduction
